Glycerolipid metabolism - Leptospira interrogans serovar Copenhageni
KEGG pathway lic00561
Organism: Leptospira interrogans serovar Copenhageni (Prokaryotes > Bacteria > Spirochaetota > Leptospira)
The steps and any description are KEGG's general ones. This genome's genes are matched to them by orthology.
Class: Metabolism > Lipid metabolism

Acylglycerol degradation (module M00098, partly present):
(1) Triacylglycerol => 1,2-Diacyl-sn-glycerol. Triacylglycerol + H2O <=> 1,2-Diacyl-sn-glycerol + Fatty acid (R02250, EC 3.1.1.3). Catalysed by triacylglycerol lipase: LIC_12988.
(2) 1,2-Diacyl-sn-glycerol => 1-Acylglycerol. 1,2-Diacyl-sn-glycerol + H2O <=> 1-Acylglycerol + Fatty acid (R02687, EC 3.1.1.3). Catalysed by triacylglycerol lipase: LIC_12988.
(3) 1-Acylglycerol => Glycerol. Reaction R01351. No gene is listed for this step.

Further reactions:
  1-Acyl-sn-glycerol 3-phosphate => Phosphatidate. Phosphatidate + CoA <=> 1-Acyl-sn-glycerol 3-phosphate + Acyl-CoA (R02241, EC 2.3.1.51). Catalysed by 1-acyl-sn-glycerol-3-phosphate acyltransferase: LIC_10075, plsC (LIC_11106).
  Glycerol => sn-Glycerol 3-phosphate. ATP + Glycerol <=> ADP + sn-Glycerol 3-phosphate (R00847, EC 2.7.1.30). Catalysed by glycerol kinase: glpK2 (LIC_10629), glpK (LIC_11799).
  Acyl phosphate + sn-Glycerol 3-phosphate => 1-Acyl-sn-glycerol 3-phosphate. Acyl phosphate + sn-Glycerol 3-phosphate <=> 1-Acyl-sn-glycerol 3-phosphate + Orthophosphate (R12241, EC 2.3.1.275). Catalysed by acyl phosphate:glycerol-3-phosphate acyltransferase: LIC_12416.
  Digalactosyl-diacylglycerol => 1,2-Diacyl-3-beta-D-galactosyl-sn-glycerol. Digalactosyl-diacylglycerol + H2O <=> 1,2-Diacyl-3-beta-D-galactosyl-sn-glycerol + D-Galactose (R04470, EC 3.2.1.22). Catalysed by alpha-galactosidase: galA (LIC_11140).
  D-Glyceraldehyde <=> D-Glycerate. D-Glyceraldehyde + NAD+ + H2O <=> D-Glycerate + NADH + H+ (R01752, EC 1.2.1.3). Catalysed by aldehyde dehydrogenase (NAD+): alkH (LIC_12761).
  D-Glycerate => 2-Phospho-D-glycerate. D-Glycerate + ATP <=> 2-Phospho-D-glycerate + ADP (R08572, EC 2.7.1.165). Catalysed by glycerate 2-kinase: LIC_11445.
  Acyl-[acyl-carrier protein] => Acyl phosphate. Acyl-[acyl-carrier protein] + Orthophosphate <=> Acyl phosphate + Acyl-carrier protein (R12240, EC 2.3.1.274). Catalysed by phosphate acyltransferase: plsX (LIC_12443).

Compounds on the reference map, across all species:
UDP-glucose; Acyl-CoA; sn-Glycerol 3-phosphate; D-Glucose 1-phosphate; Glycerone phosphate; Glycerol; Fatty acid; Acyl-[acyl-carrier protein]; Glycerone; 3-Phospho-D-glycerate; D-Glycerate; Phosphatidate; Triacylglycerol; D-Glyceraldehyde; 2-Phospho-D-glycerate; 1,2-Diacyl-sn-glycerol; 1-Acyl-sn-glycerol 3-phosphate; 3-Hydroxypropanal; 1-Acylglycerol; Acyl phosphate; Propane-1,3-diol; 1,2-Diacyl-3-beta-D-galactosyl-sn-glycerol; 3-D-Glucosyl-1,2-diacylglycerol; 2-Acyl-3-O-(beta-D-galactosyl)-sn-glycerol; 1,2-Diacyl-3-[3-(alpha-D-N-acetylneuraminyl)-beta-D-galactosyl]-sn-glycerol; 3-beta-D-Galactosyl-sn-glycerol; Digalactosyl-diacylglycerol; Acyl1-monogalactosyl-diacylglycerol; Diglucosyldiacylglycerol; Glycerophosphoglycoglycerolipid; Lipoteichoic acid; 1,2-Diacyl-3-alpha-D-glucosyl-sn-glycerol; alpha-Kojibiosyldiacylglycerol; UDP-6-sulfoquinovose; Sulfoquinovosyldiacylglycerol; Glycerophosphoglycoglycerolipid; Lipoteichoic acid; 1,2-Diacyl-3-O-[beta-D-galactosyl-(1->6)-beta-D-galactosyl]-sn-glycerol

Related pathways:
  Glycolysis / Gluconeogenesis; Fatty acid degradation; Glycerophospholipid metabolism
